Organism: Psychroflexus torquis ATCC 700755. Proteins placed by automatic annotation (unreviewed entries).

Sub-pathway: AMP from IMP
Step 1 of 2: adenylosuccinate synthase (EC 6.3.4.4). Genes: purA (P700755_000529, K4IAC7)
  IMP + L-aspartate + GTP = N(6)-(1,2-dicarboxyethyl)-AMP + GDP + phosphate + 2 H(+) [RHEA:15753]
Step 2 of 2: adenylosuccinate lyase (EC 4.3.2.2). Genes: P700755_003454 (K4ILZ2)
  (2S)-2-[5-amino-1-(5-phospho-beta-D-ribosyl)imidazole-4-carboxamido]succinate = 5-amino-1-(5-phospho-beta-D-ribosyl)imidazole-4-carboxamide + fumarate [RHEA:23920]
  N(6)-(1,2-dicarboxyethyl)-AMP = fumarate + AMP [RHEA:16853]

Pathway: AMP biosynthesis via de novo pathway (purine metabolism) in Psychroflexus torquis ATCC 700755.
